EMBL GEMs Anditalea andensis LY1: Mannan Metabolism
Organism: Anditalea andensis LY1
3 reactions and 1 gene.
The model file names no subsystems; reactions are grouped by the subsystem or pathway that their identifiers have in BiGG, VMH, KEGG or MetaCyc, so a group may be only a fragment of its pathway.

reaction | equation | compartment | EC | gene rule | PMID
Hydrolysis of galactomannan (extracellular) | 149 H2O + Galactomannan (n=600 repeat units mannose, alpha-1,4 man) → 150 Galactomannan(n=4 repeat units mannose, alpha-1,4 man) | extracellular space | - | WP_051719775.1 | -
Hydrolysis of galactomannan (extracellular) | 99 H2O + Galactomannan (n=600 repeat units mannose, alpha-1,4 man) → 100 Galactomannan(n=6 repeat units mannose, alpha-1,4 man) | extracellular space | - | WP_051719775.1 | -
Hydrolysis of galactomannan (extracellular) | 124 H2O + Galactomannan (n=600 repeat units mannose, alpha-1,4 man) → 75 Galactomannan(n=4 repeat units mannose, alpha-1,4 man) + 50 Galactomannan(n=6 repeat units mannose, alpha-1,4 man) | extracellular space | - | WP_051719775.1 | -